# Folate biosynthesis - Saprospira grandis
KEGG pathway sgn00790
Organism: Saprospira grandis (Prokaryotes > Bacteria > Bacteroidota > Saprospira)
Projected from a reference pathway through KEGG orthologs, so not all of it need apply to this organism.
Class: Metabolism > Metabolism of cofactors and vitamins

Tetrahydrofolate biosynthesis, GTP => THF (module M00126, complete in this genome):
Step 1: GTP => Formamidopyrimidine nucleoside triphosphate. GTP + H2O <=> Formamidopyrimidine nucleoside triphosphate (R00428, EC 3.5.4.16). Catalysed by GTP cyclohydrolase IA: folE (SGRA_3353).
Step 2: Formamidopyrimidine nucleoside triphosphate => 2,5-Diaminopyrimidine nucleoside triphosphate. Formamidopyrimidine nucleoside triphosphate + H2O <=> 2,5-Diaminopyrimidine nucleoside triphosphate + Formate (R05046, EC 3.5.4.16). Catalysed by GTP cyclohydrolase IA: folE.
Step 3: 2,5-Diaminopyrimidine nucleoside triphosphate <=> 2,5-Diamino-6-(5'-triphosphoryl-3',4'-trihydroxy-2'-oxopentyl)-amino-4-oxopyrimidine (R05048, EC 3.5.4.16). Catalysed by GTP cyclohydrolase IA: folE.
Step 4: 2,5-Diamino-6-(5'-triphosphoryl-3',4'-trihydroxy-2'-oxopentyl)-amino-4-oxopyrimidine => 7,8-Dihydroneopterin 3'-triphosphate. 7,8-Dihydroneopterin 3'-triphosphate + H2O <=> 2,5-Diamino-6-(5'-triphosphoryl-3',4'-trihydroxy-2'-oxopentyl)-amino-4-oxopyrimidine (R04639, EC 3.5.4.16). Catalysed by GTP cyclohydrolase IA: folE.
Step 5: 7,8-Dihydroneopterin 3'-triphosphate => Dihydroneopterin phosphate. Reaction R04638. No gene is listed for this step.
Step 6: Dihydroneopterin phosphate => 7,8-Dihydroneopterin. Reaction R04621. No gene is listed for this step.
* Alternative to steps 5-6: 7,8-Dihydroneopterin 3'-triphosphate => 7,8-Dihydroneopterin. 7,8-Dihydroneopterin 3'-triphosphate + 3 H2O <=> 7,8-Dihydroneopterin + 3 Orthophosphate (R04620, EC 3.1.3.1). Catalysed by alkaline phosphatase D: phoD (SGRA_0894).
Step 7: 7,8-Dihydroneopterin => 6-(Hydroxymethyl)-7,8-dihydropterin. 7,8-Dihydroneopterin <=> Glycolaldehyde + 6-(Hydroxymethyl)-7,8-dihydropterin (R03504, EC 4.1.2.25). Catalysed by 7,8-dihydroneopterin aldolase/epimerase/oxygenase: folB (SGRA_3128).
Step 8: 6-(Hydroxymethyl)-7,8-dihydropterin => 6-Hydroxymethyl-7,8-dihydropterin diphosphate. ATP + 6-(Hydroxymethyl)-7,8-dihydropterin <=> AMP + 6-Hydroxymethyl-7,8-dihydropterin diphosphate (R03503, EC 2.7.6.3). Catalysed by 2-amino-4-hydroxy-6-hydroxymethyldihydropteridine diphosphokinase: folK (SGRA_2627).
Step 9: From the product of step 7: 6-(Hydroxymethyl)-7,8-dihydropterin => Dihydropteroate. 6-(Hydroxymethyl)-7,8-dihydropterin + 4-Aminobenzoate <=> Dihydropteroate + H2O (R03066, EC 2.5.1.15). Catalysed by dihydropteroate synthase: folP (SGRA_2942).
Step 10: From the product of step 8: 6-Hydroxymethyl-7,8-dihydropterin diphosphate => Dihydropteroate. 6-Hydroxymethyl-7,8-dihydropterin diphosphate + 4-Aminobenzoate <=> Diphosphate + Dihydropteroate (R03067, EC 2.5.1.15). Catalysed by dihydropteroate synthase: folP.
Step 11: Dihydropteroate => Dihydrofolate. ATP + Dihydropteroate + L-Glutamate <=> ADP + Orthophosphate + Dihydrofolate (R02237, EC 6.3.2.12, 6.3.2.17). Catalysed by dihydrofolate synthase / folylpolyglutamate synthase: SGRA_0122.
Step 12: Dihydrofolate <=> Tetrahydrofolate. Tetrahydrofolate + NAD+ <=> Dihydrofolate + NADH + H+ (R00936, EC 1.5.1.3). Catalysed by dihydrofolate reductase: folA (SGRA_3126). Alternatively: Tetrahydrofolate + NADP+ <=> Dihydrofolate + NADPH + H+ (R00939, EC 1.5.1.3). Catalysed by dihydrofolate reductase: folA.

PreQ1 biosynthesis, GTP => 7-Aminomethyl-7-deazaguanine (module M00988, partly present):
Step 1: GTP => Formamidopyrimidine nucleoside triphosphate. Reaction R00428 (folE), as in step 1 of module M00126.
Step 2: Formamidopyrimidine nucleoside triphosphate => 2,5-Diaminopyrimidine nucleoside triphosphate. Reaction R05046 (folE), as in step 2 of module M00126.
Step 3: 2,5-Diaminopyrimidine nucleoside triphosphate => 2,5-Diamino-6-(5'-triphosphoryl-3',4'-trihydroxy-2'-oxopentyl)-amino-4-oxopyrimidine. Reaction R05048 (folE), as in step 3 of module M00126.
Step 4: 2,5-Diamino-6-(5'-triphosphoryl-3',4'-trihydroxy-2'-oxopentyl)-amino-4-oxopyrimidine => 7,8-Dihydroneopterin 3'-triphosphate. Reaction R04639 (folE), as in step 4 of module M00126.
Step 5: 7,8-Dihydroneopterin 3'-triphosphate => 6-Carboxy-5,6,7,8-tetrahydropterin. 7,8-Dihydroneopterin 3'-triphosphate + H2O <=> 6-Carboxy-5,6,7,8-tetrahydropterin + Acetaldehyde + Triphosphate (R09959, EC 4.1.2.50). Catalysed by 6-pyruvoyltetrahydropterin/6-carboxytetrahydropterin synthase: ptpS (SGRA_2005), ptpS (SGRA_4123).
Step 6: 6-Carboxy-5,6,7,8-tetrahydropterin => 7-Carboxy-7-carbaguanine. 6-Carboxy-5,6,7,8-tetrahydropterin <=> 7-Carboxy-7-carbaguanine + Ammonia (R10002, EC 4.3.99.3). Catalysed by 7-carboxy-7-deazaguanine synthase: SGRA_1080.
Step 7: 7-Carboxy-7-carbaguanine => 7-Cyano-7-carbaguanine. Reaction R09978. No gene is listed for this step.
Step 8: 7-Cyano-7-carbaguanine => 7-Aminomethyl-7-carbaguanine. Reaction R07605. No gene is listed for this step.

Further reactions:
* GTP => 2,5-Diamino-6-(5-phospho-D-ribosylamino)pyrimidin-4(3H)-one. GTP + 4 H2O <=> Formate + 2,5-Diamino-6-(5-phospho-D-ribosylamino)pyrimidin-4(3H)-one + 2 Orthophosphate (R00425, EC 3.5.4.25). Catalysed by 3,4-dihydroxy 2-butanone 4-phosphate synthase / GTP cyclohydrolase II: SGRA_0862.
* 7,8-Dihydroneopterin 3'-triphosphate => 6-Pyruvoyltetrahydropterin. 7,8-Dihydroneopterin 3'-triphosphate <=> 6-Pyruvoyltetrahydropterin + Triphosphate (R04286, EC 4.2.3.12). Catalysed by 6-pyruvoyltetrahydropterin/6-carboxytetrahydropterin synthase: ptpS.
* 7,8-Dihydroneopterin => 7,8-Dihydroxanthopterin. 7,8-Dihydroneopterin + Oxygen <=> 7,8-Dihydroxanthopterin + Formate + Glycolaldehyde (R11037, EC 1.13.11.81). Catalysed by 7,8-dihydroneopterin aldolase/epimerase/oxygenase: folB.
* 7,8-Dihydroneopterin <=> 7,8-Dihydromonapterin (R11073, EC 5.1.99.8). Catalysed by 7,8-dihydroneopterin aldolase/epimerase/oxygenase: folB.
* Dihydrofolate <=> Folate. Dihydrofolate + NAD+ <=> Folate + NADH + H+ (R02235, EC 1.5.1.3). Catalysed by dihydrofolate reductase: folA.
* Folate => Tetrahydrofolate. Tetrahydrofolate + 2 NAD+ <=> Folate + 2 NADH + 2 H+ (R00937, EC 1.5.1.3). Catalysed by dihydrofolate reductase: folA.
* Tetrahydrofolate <=> THF-L-glutamate. ATP + Tetrahydrofolate + L-Glutamate <=> ADP + Orthophosphate + THF-L-glutamate (R00942, EC 6.3.2.17). Catalysed by dihydrofolate synthase / folylpolyglutamate synthase: SGRA_0122.
* Folate => Tetrahydrofolate. Tetrahydrofolate + 2 NADP+ <=> Folate + 2 NADPH + 2 H+ (R00940, EC 1.5.1.3). Catalysed by dihydrofolate reductase: folA.
* Dihydrofolate <=> Folate. Dihydrofolate + NADP+ <=> Folate + NADPH + H+ (R02236, EC 1.5.1.3). Catalysed by dihydrofolate reductase: folA.
* Tetrahydrobiopterin => 4a-Hydroxytetrahydrobiopterin. L-Phenylalanine + Tetrahydrobiopterin + Oxygen <=> L-Tyrosine + 4a-Hydroxytetrahydrobiopterin (R07211, EC 1.14.16.1). Catalysed by phenylalanine-4-hydroxylase: phhA (SGRA_1091).
* 4a-Hydroxytetrahydrobiopterin => Dihydrobiopterin. 4a-Hydroxytetrahydrobiopterin <=> Dihydrobiopterin + H2O (R04734, EC 4.2.1.96). Catalysed by 4a-hydroxytetrahydrobiopterin dehydratase: phhB (SGRA_2170).
* 7,8-Dihydrobiopterin => Tetrahydrobiopterin. Tetrahydrobiopterin + NADP+ <=> 7,8-Dihydrobiopterin + NADPH + H+ (R11765, EC 1.5.1.3). Catalysed by dihydrofolate reductase: folA.
* Chorismate => 4-Amino-4-deoxychorismate. Chorismate + L-Glutamine <=> 4-Amino-4-deoxychorismate + L-Glutamate (R01716, EC 2.6.1.85). Catalysed by para-aminobenzoate synthetase component II: trpG (SGRA_2132); para-aminobenzoate synthetase component I: pabB (SGRA_3649).
* 4-Amino-4-deoxychorismate => 4-Aminobenzoate. 4-Amino-4-deoxychorismate <=> 4-Aminobenzoate + Pyruvate (R05553, EC 4.1.3.38). Catalysed by 4-amino-4-deoxychorismate lyase: ilvE (SGRA_3240).
* THF-polyglutamate <=> THF-polyglutamate. ATP + THF-polyglutamate(n) + L-Glutamate <=> ADP + Orthophosphate + THF-polyglutamate(n+1) (R04241, EC 6.3.2.17). Catalysed by dihydrofolate synthase / folylpolyglutamate synthase: SGRA_0122.

Modules complete in this genome:
* Tetrahydrofolate biosynthesis, GTP => THF (M00126)
